Organism: Oryza glaberrima. Proteins placed by automatic annotation (unreviewed entries).

Member: peptidylprolyl isomerase (EC 5.2.1.8). Genes: LOC127768533 (I1P8L3)
  [protein]-peptidylproline (omega=180) = [protein]-peptidylproline (omega=0) [RHEA:16237]
Other members. Genes: ORGLA01G0013500 (I1NJU5), ORGLA01G0014400 (I1NJV4), ORGLA01G0014500 (I1NJV5), ORGLA01G0014700 (I1NJV7), ORGLA01G0026500 (I1NK75), ORGLA01G0045600 (I1NKR6), ORGLA01G0045700 (I1NKR7), LOC127759817 (I1NL82), LOC127760038 (I1NLJ9), ORGLA01G0076300 (I1NLM3), LOC127761503 (I1NLP9), ORGLA01G0107300 (I1NMI3), ORGLA01G0107500 (I1NMI5), LOC127783548 (I1NRU5), LOC127760673 (I1NRX9), LOC127760508 (I1NS71), LOC127760689 (I1NSV0), LOC127760478 (I1NT00), LOC127755557 (I1NT05), ORGLA01G0322100 (I1NTN1), LOC127764179 (I1NU11), LOC127760609 (I1NUC5), LOC127770155 (I1NVS5), ORGLA02G0001000 (I1NWA4), LOC127762907 (I1NWW3), LOC127763244 (I1NXA9), ORGLA02G0081000 (I1NYK4), ORGLA02G0083300 (I1NYM7), ORGLA02G0088900 (I1NYT3), ORGLA02G0096000 (I1NZ04), LOC127764406 (I1NZK7), ORGLA02G0148700 (I1P0I1), LOC127763256 (I1P0I8), ORGLA02G0161700 (I1P0W1), ORGLA02G0171200 (I1P156), ORGLA02G0182400 (I1P1G8), ORGLA02G0184400 (I1P1I8), LOC127761330 (I1P1S6), ORGLA02G0232900 (I1P2X3), LOC127764378 (I1P3A3), LOC127764332 (I1P3A9), LOC127763612 (I1P3H4), LOC127761069 (I1P3U3), LOC127764232 (I1P3W1), LOC127763450 (I1P3W2), LOC127763403 (I1P3Y0), LOC127763966 (I1P428), ORGLA02G0284700 (I1P4E1), LOC127763895 (I1P5L9), LOC127761658 (I1P5P3), LOC127769332 (I1P6E4), LOC127767050 (I1P8P2), LOC127767820 (I1P8P9), LOC127767661 (I1P963), LOC127767892 (I1P9B8), LOC127767517 (I1P9Z9), LOC127767565 (I1PAD1), LOC127766943 (I1PB99), LOC127766583 (I1PBE1), ORGLA03G0203200 (I1PCD6), ORGLA03G0203600 (I1PCE0), LOC127766834 (I1PCG5), LOC127767553 (I1PDE9), LOC127767647 (I1PDU1), ORGLA03G0257400 (I1PDX8), ORGLA03G0260400 (I1PE08), LOC127765132 (I1PED5), ORGLA03G0305000 (I1PFA4), LOC127767520 (I1PFV1), LOC127767522 (I1PFW1), LOC127766737 (I1PI17), LOC127768797 (I1PI78), LOC127771886 (I1PJT5), ORGLA04G0049600 (I1PJX7), ORGLA04G0092200 (I1PL53), LOC127769486 (I1PL59), LOC127772165 (I1PLH0), ORGLA04G0113100 (I1PLR2), LOC127770521 (I1PM89), ORGLA04G0140100 (I1PMI2), LOC127770725 (I1PNA1), LOC127770558 (I1PNM2), ORGLA04G0197600 (I1PP57), LOC127771814 (I1PP75), ORGLA04G0200300 (I1PP84), LOC127771500 (I1PPP6), LOC127771279 (I1PQU6), LOC127770040 (I1PR45), LOC127769660 (I1PR86), LOC127772884 (I1PRL7), ORGLA05G0003600 (I1PRN8), LOC127773370 (I1PSJ2), ORGLA05G0034100 (I1PSJ3), LOC127773728 (I1PSR8), ORGLA05G0046600 (I1PSW8), LOC127773826 (I1PTM2), ORGLA05G0114100 (I1PUU3), ORGLA05G0114300 (I1PUU5), LOC127772531 (I1PVB3), LOC127772766 (I1PW14), LOC127772926 (I1PWI2), LOC127774491 (I1PWI9), LOC127775036 (I1PWL1), LOC127774982 (I1PXE0), ORGLA06G0001000 (I1PYP8), ORGLA06G0008000 (I1PYW8), ORGLA06G0008100 (I1PYW9), LOC127775501 (I1PZ66), LOC127776527 (I1PZE5), ORGLA06G0036700 (I1PZQ4), LOC127777144 (I1PZS4), LOC127777936 (I1Q036), LOC127775856 (I1Q127), ORGLA06G0084100 (I1Q128), LOC127777257 (I1Q174), LOC127776172 (I1Q1I3), LOC127777840 (I1Q2U3), ORGLA06G0159000 (I1Q377), LOC127775765 (I1Q4T7), ORGLA06G0237400 (I1Q5G1), ORGLA06G0245300 (I1Q5P0), LOC127777394 (I1Q6Q2), LOC127778018 (I1Q729), ORGLA06G0299600 (I1Q783), LOC127778265 (I1Q7R2), LOC127779720 (I1Q808), LOC127779719 (I1Q809), LOC127779937 (I1Q811), LOC127779965 (I1Q9K7), ORGLA07G0096600 (I1QA24), ORGLA07G0143100 (I1QBD9), LOC127778925 (I1QBQ2), ORGLA07G0157100 (I1QBS9), LOC127779853 (I1QCC5), ORGLA07G0177100 (I1QCC9), LOC127780310 (I1QCD0), LOC127780513 (I1QCD2), ORGLA07G0177500 (I1QCD3), ORGLA07G0177600 (I1QCD4), ORGLA07G0184100 (I1QCJ9), LOC127778378 (I1QCV7), LOC127779415 (I1QD12), LOC127779739 (I1QD43), LOC127779618 (I1QDH7), LOC127782130 (I1QF15), LOC127782288 (I1QF37), LOC127781252 (I1QFI7), LOC127782294 (I1QFX2), ORGLA08G0091600 (I1QHL5), LOC127782834 (I1QI68), LOC127782680 (I1QIN3), ORGLA08G0131100 (I1QIR0), LOC127781602 (I1QJI9), LOC127782743 (I1QKH4), ORGLA08G0202900 (I1QKS8), LOC127785395 (I1QMG7), LOC127784209 (I1QMJ6), ORGLA09G0062100 (I1QNJ2), LOC127783593 (I1QNM3), ORGLA09G0069400 (I1QNR5), LOC127784331 (I1QP01), ORGLA09G0101700 (I1QPN8), LOC127784796 (I1QPP1), LOC127784819 (I1QQU3), ORGLA09G0164700 (I1QRG8), ORGLA09G0164900 (I1QRH0), LOC127785126 (I1QRQ9), LOC127783661 (I1QRR0), LOC127784957 (I1QRR5), LOC127753290 (I1QS20), LOC127753148 (I1QSA8), LOC127752856 (I1QUV6), LOC127786387 (I1QV93), ORGLA10G0127900 (I1QVP6), LOC127753096 (I1QVP9), ORGLA10G0128400 (I1QVQ1), LOC127752957 (I1QVS7), LOC127753478 (I1QVY6), LOC127752744 (I1QW20), LOC127754312 (I1QX13), LOC127754063 (I1QX71), LOC127754853 (I1QZZ8), ORGLA11G0188700 (I1R295), LOC127753876 (I1R296), LOC127754848 (I1R2N4), LOC127755229 (I1R2N5), ORGLA11G0217300 (I1R331), ORGLA11G0220100 (I1R359), ORGLA12G0001200 (I1R3A6), ORGLA12G0008200 (I1R3H6), ORGLA12G0036000 (I1R4A4), LOC127756675 (I1R4N3), LOC127756663 (I1R5I4), LOC127757350 (I1R5I6), LOC127756967 (I1R607), LOC127757790 (I1R618), LOC127757411 (I1R7C5), ORGLA12G0152100 (I1R7L5), ORGLA12G0159300 (I1R7T7), LOC127756572 (I1R870), ORGLA12G0177100 (I1R8B5), LOC127756990 (I1R8Z4)

Pathway: protein ubiquitination (protein modification) in Oryza glaberrima.
